AMP biosynthesis via de novo pathway in Mesorhizobium zhangyense

Class: Purine metabolism. Proteins placed by automatic annotation (unreviewed entries).

Sub-pathway: AMP from IMP
Step 1 of 2: adenylosuccinate synthase (EC 6.3.4.4). Genes: purA (G6N74_14090, A0A7C9R860)
  IMP + L-aspartate + GTP = N(6)-(1,2-dicarboxyethyl)-AMP + GDP + phosphate + 2 H(+) [RHEA:15753]
Step 2 of 2: adenylosuccinate lyase (EC 4.3.2.2). Genes: G6N74_01145 (A0A7C9R453)
  N(6)-(1,2-dicarboxyethyl)-AMP = fumarate + AMP [RHEA:16853]
  (2S)-2-[5-amino-1-(5-phospho-beta-D-ribosyl)imidazole-4-carboxamido]succinate = 5-amino-1-(5-phospho-beta-D-ribosyl)imidazole-4-carboxamide + fumarate [RHEA:23920]
